A KEGG organism pathway
Organism: Elioraea tepida (Prokaryotes > Bacteria > Alphaproteobacteria > Elioraea)
Derived from the reference map by orthology, which does not show that the pathway is active here.

Genes
* recJ (KO353_00520): single-stranded-DNA-specific exonuclease RecJ [K07462; EC 3.1.-.-]
* ssb (KO353_01505): single-stranded DNA-binding protein [K03111]
* recF (KO353_10600): DNA replication/repair protein RecF [K03629]
* recO (KO353_02310): DNA repair protein RecO [K03584]
* recR (KO353_08665): recombination mediator RecR [K06187]
* recA (KO353_03855): recombinase RecA [K03553]
* polA (KO353_06865): DNA polymerase I [K02335; EC 2.7.7.7]
* ruvA (KO353_04265): Holliday junction branch migration protein RuvA [K03550]
* ruvB (KO353_04260): Holliday junction branch migration DNA helicase RuvB [K03551; EC 5.6.2.4]
* ruvC (KO353_04270): crossover junction endodeoxyribonuclease RuvC [K01159; EC 3.1.21.10]
* recG (KO353_13470): ATP-dependent DNA helicase RecG [K03655; EC 5.6.2.4]
* dnaE (KO353_15720): DNA polymerase III subunit alpha [K02337; EC 2.7.7.7]
* dnaN (KO353_10595): DNA polymerase III subunit beta [K02338; EC 2.7.7.7]
* KO353_08655: DNA polymerase III subunit gamma/tau [K02343; EC 2.7.7.7]
* holA (KO353_07450): DNA polymerase III subunit delta [K02340; EC 2.7.7.7]
* KO353_02065: DNA polymerase III subunit delta' [K02341; EC 2.7.7.7]
* dnaQ (KO353_07730): DNA polymerase III subunit epsilon [K02342; EC 2.7.7.7]
* KO353_08920: DNA polymerase III subunit chi [K02339; EC 2.7.7.7]
* KO353_08175: primosomal protein N' [K04066; EC 5.6.2.4]

The pathway described above: Homologous recombination - Elioraea tepida
KEGG pathway elio03440
Class: Genetic Information Processing > Replication and repair

Homologous recombination (HR) is essential for the accurate repair of DNA double-strand breaks (DSBs), potentially lethal lesions. HR takes place in the late S-G2 phase of the cell cycle and involves the generation of a single-stranded region of DNA, followed by strand invasion, formation of a Holliday junction, DNA synthesis using the intact strand as a template, branch migration and resolution. It is investigated that RecA/Rad51 family proteins play a central role. The breast cancer susceptibility protein Brca2 and the RecQ helicase BLM (Bloom syndrome mutated) are tumor suppressors that maintain genome integrity, at least in part, through HR.
